A KEGG organism pathway
Organism: Siniperca chuatsi (mandarin fish) (Eukaryotes > Animals > Fishes > other Teleostei)
The steps and any description are KEGG's general ones. This genome's genes are matched to them by orthology.

## Reaction sequence 1 (genes listed for only part of it)
1. UDP-N-acetyl-alpha-D-glucosamine => N-Acetyl-D-mannosamine. UDP-N-acetyl-alpha-D-glucosamine + H2O <=> N-Acetyl-D-mannosamine + UDP (R00414, EC 3.2.1.183). Catalysed by bifunctional UDP-N-acetylglucosamine 2-epimerase / N-acetylmannosamine kinase: gne (122873784).
2. N-Acetyl-D-mannosamine => N-Acetyl-D-mannosamine 6-phosphate. ATP + N-Acetyl-D-mannosamine <=> ADP + N-Acetyl-D-mannosamine 6-phosphate (R02705, EC 2.7.1.60). Catalysed by bifunctional UDP-N-acetylglucosamine 2-epimerase / N-acetylmannosamine kinase: gne.
3. N-Acetyl-D-mannosamine 6-phosphate <=> N-Acetylneuraminate 9-phosphate. Reaction R04435. No gene is listed for this step.
4. N-Acetylneuraminate 9-phosphate => N-Acetylneuraminate. N-Acetylneuraminate 9-phosphate + H2O <=> N-Acetylneuraminate + Orthophosphate (R01805, EC 3.1.3.29). Catalysed by N-acylneuraminate-9-phosphatase: 122884823.
5. N-Acetylneuraminate <=> CMP-N-acetylneuraminate. CTP + N-Acetylneuraminate <=> Diphosphate + CMP-N-acetylneuraminate (R01117, EC 2.7.7.43). Catalysed by N-acylneuraminate/3-deoxy-D-glycero-D-galacto-nononate cytidylyltransferase: cmasa (122869691).
6. CMP-N-acetylneuraminate => CMP-N-glycoloylneuraminate. CMP-N-acetylneuraminate + 2 Ferrocytochrome b5 + Oxygen + 2 H+ <=> CMP-N-glycoloylneuraminate + 2 Ferricytochrome b5 + H2O (R01115, EC 1.14.18.2). Catalysed by CMP-N-acetylneuraminate monooxygenase: cmah (122871635).

## Further reactions
UDP-glucose => UDP-glucuronate. UDP-glucose + H2O + 2 NAD+ <=> UDP-glucuronate + 2 NADH + 2 H+ (R00286, EC 1.1.1.22). Catalysed by UDPglucose 6-dehydrogenase: ugdh (122873863).
dTDP-glucose => dTDP-4-oxo-6-deoxy-D-glucose. dTDP-glucose <=> dTDP-4-oxo-6-deoxy-D-glucose + H2O (R06513, EC 4.2.1.46). Catalysed by dTDP-glucose 4,6-dehydratase: 122872060.
3-Deoxy-D-glycero-D-galacto-non-2-ulopyranosonate => CMP-3-deoxy-D-glycero-D-galacto-non-2-ulopyranosonate. CTP + 3-Deoxy-D-glycero-D-galacto-non-2-ulopyranosonate <=> Diphosphate + CMP-3-deoxy-D-glycero-D-galacto-non-2-ulopyranosonate (R11441, EC 2.7.7.92). Catalysed by N-acylneuraminate/3-deoxy-D-glycero-D-galacto-nononate cytidylyltransferase: cmasa.
GDP-mannose => GDP-4-dehydro-6-deoxy-D-mannose. GDP-mannose <=> GDP-4-dehydro-6-deoxy-D-mannose + H2O (R00888, EC 4.2.1.47). Catalysed by GDPmannose 4,6-dehydratase: gmds (122878339).
D-Mannose 1-phosphate <=> GDP-mannose. GTP + D-Mannose 1-phosphate <=> Diphosphate + GDP-mannose (R00885, EC 2.7.7.13). Catalysed by mannose-1-phosphate guanylyltransferase: gmppb (122882850), gmppaa (122886157).
Ferrocytochrome b5 + N-Acetylneuraminate => Ferricytochrome b5 + N-Glycoloyl-neuraminate. N-Acetylneuraminate + 2 Ferrocytochrome b5 + Oxygen + 2 H+ <=> N-Glycoloyl-neuraminate + 2 Ferricytochrome b5 + H2O (R01803, EC 1.14.18.2). Catalysed by CMP-N-acetylneuraminate monooxygenase: cmah.
N-Glycoloyl-neuraminate <=> CMP-N-glycoloylneuraminate. CTP + N-Glycoloyl-neuraminate <=> Diphosphate + CMP-N-glycoloylneuraminate (R04215, EC 2.7.7.43). Catalysed by N-acylneuraminate/3-deoxy-D-glycero-D-galacto-nononate cytidylyltransferase: cmasa.
N-Acetylneuraminate => N-Acetyl-D-mannosamine. N-Acetylneuraminate <=> N-Acetyl-D-mannosamine + Pyruvate (R01811, EC 4.1.3.3). Catalysed by N-acetylneuraminate lyase: npl (122877241).
D-Glucose 1-phosphate <=> UDP-glucose. UTP + D-Glucose 1-phosphate <=> Diphosphate + UDP-glucose (R00289, EC 2.7.7.9). Catalysed by UTP--glucose-1-phosphate uridylyltransferase: 122873120, ugp2b (122884161).
N-Acetyl-alpha-D-glucosamine 1-phosphate => UDP-N-acetyl-alpha-D-glucosamine. UTP + N-Acetyl-alpha-D-glucosamine 1-phosphate <=> Diphosphate + UDP-N-acetyl-alpha-D-glucosamine (R00416, EC 2.7.7.23). Catalysed by UDP-N-acetylglucosamine/UDP-N-acetylgalactosamine diphosphorylase: uap1l1 (122866192), uap1 (122878248).

Name of this pathway: O-Antigen nucleotide sugar biosynthesis - Siniperca chuatsi (mandarin fish)
KEGG pathway schu00541
Class: Metabolism > Glycan biosynthesis and metabolism

## Modules complete in this genome
CMP-Neu5Ac/Neu5Gc biosynthesis, animals, UDP-GlcNAc => CMP-Neu5Ac => CMP-Neu5Gc (M00955)
